Bacterial chemotaxis - Desulfovibrio falkowii
KEGG pathway dfk02030
Organism: Desulfovibrio falkowii (Prokaryotes > Bacteria > Thermodesulfobacteriota > Desulfovibrio)
Genes are placed on KEGG's reference pathway by orthology. The organism may not use every step.
Only part of this genome's gene assignments is listed here.
Class: Cellular Processes > Cell motility

Interactions and regulation (reference wiring, genes placed by orthology):
Key: -> activation, -| inhibition, => induced expression, =| repressed expression, --- binding, -+- dissociation, ..> indirect effect, -/- lost interaction, ... state change.
fliM ..> motA

Genes:
fliM (ACF3NB_00980): flagellar motor switch protein FliM [K02416]
motA (ACF3NB_12155): chemotaxis protein MotA [K02556]
